Organism: Succiniclasticum ruminis. Proteins placed by automatic annotation (unreviewed entries).

Sub-pathway: nicotinate D-ribonucleotide from nicotinate
Step 1 of 1: nicotinate phosphoribosyltransferase (EC 6.3.4.21). Genes: SAMN04487864_1185 (A0A1G6P0L5)
  5-phospho-alpha-D-ribose 1-diphosphate + nicotinate + ATP + H2O = nicotinate beta-D-ribonucleotide + ADP + phosphate + diphosphate [RHEA:36163]

Sub-pathway: deamido-NAD(+) from nicotinate D-ribonucleotide
Step 1 of 1: nicotinate-nucleotide adenylyltransferase (EC 2.7.7.18). Genes: nadD (SAMN04487864_102242, A0A1G6IVS9)
  nicotinate beta-D-ribonucleotide + ATP + H(+) = deamido-NAD(+) + diphosphate [RHEA:22860]

Sub-pathway: NAD(+) from deamido-NAD(+) (L-Gln route)
Step 1 of 1: NAD(+) synthase (glutamine-hydrolyzing) (EC 6.3.5.1). Genes: SAMN04487864_11214 (A0A1G6N4V4)
  deamido-NAD(+) + L-glutamine + ATP + H2O = L-glutamate + AMP + diphosphate + NAD(+) + H(+) [RHEA:24384]

Pathway: NAD(+) biosynthesis (cofactor biosynthesis) in Succiniclasticum ruminis.
